Ribosome 50S subunit in Candidatus Methanomassiliicoccus intestinalis Issoire-Mx1

Genome GCF_000404225.1 (Thermoplasmatota); 17 of 33 orthologous groups present.

- RplA, Ribosomal protein L1 (COG0081): H729_RS00070 (WP_020447957.1, 212 aa)
- RplB, Ribosomal protein L2 (COG0090): H729_RS02060 (WP_048133810.1, 232 aa)
- RplC, Ribosomal protein L3 (COG0087): H729_RS02045 (WP_020448338.1, 332 aa)
- RplD, Ribosomal protein L4 (COG0088): H729_RS02050 (WP_020448339.1, 254 aa)
- RplE, Ribosomal protein L5 (COG0094): H729_RS02115 (WP_020448352.1, 171 aa)
- RplF, Ribosomal protein L6P/L9E (COG0097): H729_RS02130 (WP_020448355.1, 184 aa)
- RplJ, Ribosomal protein L10 (COG0244): H729_RS00075 (WP_020447958.1, 332 aa)
- RplK, Ribosomal protein L11 (COG0080): H729_RS08255 (WP_048134087.1, 158 aa)
- RplM, Ribosomal protein L13 (COG0102): H729_RS07895 (WP_020449483.1, 139 aa)
- RplN, Ribosomal protein L14 (COG0093): H729_RS02100 (WP_048134242.1, 132 aa)
- RplO, Ribosomal protein L15 (COG0200): H729_RS02160 (WP_020448361.1, 142 aa)
- RplP, Ribosomal protein L16/L10AE (COG0197): H729_RS06315 (WP_020449176.1, 172 aa)
- RplR, Ribosomal protein L18 (COG0256): H729_RS02145 (WP_020448358.1, 166 aa)
- RplV, Ribosomal protein L22 (COG0091): H729_RS02070 (WP_020448343.1, 148 aa)
- RplW, Ribosomal protein L23 (COG0089): H729_RS02055 (WP_020448340.1, 93 aa)
- RpmC, Ribosomal protein L29 (COG0255): H729_RS02080 (WP_020448345.1, 67 aa)
- RpmD, Ribosomal protein L30/L7E (COG1841): H729_RS02155 (WP_020448360.1, 154 aa)
Not found in this genome: RplI (COG0359), RplL (COG0222), RplQ (COG0203), RplS (COG0335), RplT (COG0292), RplU (COG0261), RplX (COG0198), RplY (COG1825), RpmA (COG0211), RpmB (COG0227), RpmE (COG0254), RpmF (COG0333), RpmG (COG0267), RpmH (COG0230), RpmI (COG0291), RpmJ (COG0257)
